AMP biosynthesis via de novo pathway in Alysiella crassa

Class: Purine metabolism. Proteins placed by automatic annotation (unreviewed entries).

Sub-pathway: AMP from IMP
Step 1 of 2: adenylosuccinate synthase (EC 6.3.4.4). Genes: purA (NCTC10283_00152, A0A376BKC0)
  IMP + L-aspartate + GTP = N(6)-(1,2-dicarboxyethyl)-AMP + GDP + phosphate + 2 H(+) [RHEA:15753]
Step 2 of 2: adenylosuccinate lyase (EC 4.3.2.2). Genes: purB (NCTC10283_01925, A0A376BU47)
  N(6)-(1,2-dicarboxyethyl)-AMP = fumarate + AMP [RHEA:16853]
  (2S)-2-[5-amino-1-(5-phospho-beta-D-ribosyl)imidazole-4-carboxamido]succinate = 5-amino-1-(5-phospho-beta-D-ribosyl)imidazole-4-carboxamide + fumarate [RHEA:23920]
